Transport, Outer Membrane Porin in Coprothermobacter proteolyticus DSM 5265
Subsystem of EMBL GEMs Coprothermobacter proteolyticus DSM 5265, a genome-scale metabolic model of Coprothermobacter proteolyticus DSM 5265. It holds 54 reactions and 1 gene.
The model file names no subsystems; reactions are grouped by the subsystem or pathway that their identifiers have in BiGG, VMH, KEGG or MetaCyc, so a group may be only a fragment of its pathway.

reaction | equation | compartment | EC | gene rule | PMID
23cAMP transport via diffusion (extracellular to periplasm) | 2',3'-Cyclic AMP [extracellular space] ⇌ 2',3'-Cyclic AMP [periplasm] | several | - | - | -
23cCMP transport via diffusion (extracellular to periplasm) | 2',3'-Cyclic CMP [extracellular space] ⇌ 2',3'-Cyclic CMP [periplasm] | several | - | - | -
23cGMP transport via diffusion (extracellular to periplasm) | 2',3'-Cyclic GMP [extracellular space] ⇌ 2',3'-Cyclic GMP [periplasm] | several | - | - | -
5-Dehydro-D-gluconate transport via diffusion (extracellular to periplasm) | 5-Dehydro-D-gluconate [extracellular space] ⇌ 5-Dehydro-D-gluconate [periplasm] | several | - | - | -
Acetate transport via diffusion (extracellular to periplasm) | Acetate [extracellular space] ⇌ Acetate [periplasm] | several | - | WP_012544169.1 | -
Adenine transport via diffusion (extracellular to periplasm) | Adenine [extracellular space] ⇌ Adenine [periplasm] | several | - | - | -
D-alanyl-D-alanine (DalaDala) transport via diffusion (extracellular to periplasm) | D-Alanyl-D-alanine [extracellular space] ⇌ D-Alanyl-D-alanine [periplasm] | several | - | - | -
GlcNAc-anhMurNAc transport via diffusion (extracellular to periplasm) | N-Acetyl-D-glucosamine(anhydrous)N-Acetylmuramic acid [extracellular space] ⇌ N-Acetyl-D-glucosamine(anhydrous)N-Acetylmuramic acid [periplasm] | several | - | - | -
Butyrate transport via diffusion (extracellular to periplasm) | Butyrate (n-C4:0) [extracellular space] ⇌ Butyrate (n-C4:0) [periplasm] | several | - | WP_012544169.1 | -
Calcium (Ca+2) transport via diffusion (extracellular to periplasm) | Calcium [extracellular space] ⇌ Calcium [periplasm] | several | 3.6.3.8 | WP_012544169.1 | -
Cadmium (Cd+2) transport via diffusion (extracellular to periplasm) | Cadmium [extracellular space] ⇌ Cadmium [periplasm] | several | - | WP_012544169.1 | -
Chitobiose transport via diffusion (extracellular to periplasm) | N,N'-diacetylchitobiose [extracellular space] ⇌ N,N'-diacetylchitobiose [periplasm] | several | - | - | -
Chloride (Cl-1) transport via diffusion (extracellular to periplasm) | Chloride [extracellular space] ⇌ Chloride [periplasm] | several | - | WP_012544169.1 | -
CO2 transport via diffusion (extracellular to periplasm) | CO2 [extracellular space] ⇌ CO2 [periplasm] | several | - | WP_012544169.1 | -
Cobalt (Co+2) transport via diffusion (extracellular to periplasm) | Co2+ [extracellular space] ⇌ Co2+ [periplasm] | several | - | WP_012544169.1 | -
Copper (Cu+2) transport via diffusion (extracellular to periplasm) | Cu2+ [extracellular space] ⇌ Cu2+ [periplasm] | several | - | WP_012544169.1 | -
Cytidine transport via diffusion (extracellular to periplasm) | Cytidine [extracellular space] ⇌ Cytidine [periplasm] | several | - | - | -
D-Alanine transport via diffusion (extracellular to periplasm) | D-Alanine [extracellular space] ⇌ D-Alanine [periplasm] | several | - | - | -
D-arabinose transport via diffusion (extracellular to periplasm) | D Arabinose [extracellular space] ⇌ D Arabinose [periplasm] | several | - | - | -
Ethanol transport via diffusion (extracellular to periplasm) | Ethanol [extracellular space] ⇌ Ethanol [periplasm] | several | - | WP_012544169.1 | -
Iron (II) transport via diffusion (extracellular to periplasm) | Fe2+ [extracellular space] ⇌ Fe2+ [periplasm] | several | - | WP_012544169.1 | -
Formate transport via diffusion (extracellular to periplasm) | Formate [extracellular space] ⇌ Formate [periplasm] | several | - | WP_012544169.1 | -
D-gluconate transport via diffusion (extracellular to periplasm) | D-Gluconate [extracellular space] ⇌ D-Gluconate [periplasm] | several | - | - | -
D-glucuronat transport via diffusion (extracellular to periplasm) | D-Glucuronate [extracellular space] ⇌ D-Glucuronate [periplasm] | several | - | WP_012544169.1 | -
Glycerol transport via diffusion (extracellular to periplasm) | Glycerol [extracellular space] ⇌ Glycerol [periplasm] | several | - | WP_012544169.1 | -
Guanosine transport via diffusion (extracellular to periplasm) | Guanosine [extracellular space] ⇌ Guanosine [periplasm] | several | - | - | -
H2O transport via diffusion (extracellular to periplasm) | H2O [extracellular space] ⇌ H2O [periplasm] | several | - | WP_012544169.1 (can also be spontaneous) | -
Hydrogen transport via diffusion (extracellular to periplasm) | H2 [extracellular space] ⇌ H2 [periplasm] | several | - | WP_012544169.1 | -
Proton transport via diffusion (extracellular to periplasm) | H+ [extracellular space] ⇌ H+ [periplasm] | several | - | WP_012544169.1 | -
Hexanoate transport via diffusion (extracellular to periplasm) | Hexanoate (n-C6:0) [extracellular space] ⇌ Hexanoate (n-C6:0) [periplasm] | several | - | - | -
Hypoxanthine transport via diffusion (extracellular to periplasm) | Hypoxanthine [extracellular space] ⇌ Hypoxanthine [periplasm] | several | - | WP_012544169.1 | -
L-idonate transport via diffusion (extracellular to periplasm) | L-Idonate [extracellular space] ⇌ L-Idonate [periplasm] | several | - | - | -
L-isoleucine transport via diffusion (extracellular to periplasm) | L-Isoleucine [extracellular space] ⇌ L-Isoleucine [periplasm] | several | - | WP_012544169.1 | -
Indole transport via diffusion (extracellular to periplasm) | Indole [extracellular space] ⇌ Indole [periplasm] | several | - | - | -
L-leucine transport via diffusion (extracellular to periplasm) | L-Leucine [extracellular space] ⇌ L-Leucine [periplasm] | several | - | WP_012544169.1 | -
L-lysine transport via diffusion (extracellular to periplasm) | L-Lysine [extracellular space] ⇌ L-Lysine [periplasm] | several | - | WP_012544169.1 | -
Methanol transport via diffusion (extracellular to periplasm) | Methanol [extracellular space] ⇌ Methanol [periplasm] | several | - | WP_012544169.1 | -
Magnesium (Mg+2) transport via diffusion (extracellular to periplasm) | Magnesium [extracellular space] ⇌ Magnesium [periplasm] | several | - | WP_012544169.1 | -
Manganese (Mn+2) transport via diffusion (extracellular to periplasm) | Mn2+ [extracellular space] ⇌ Mn2+ [periplasm] | several | - | WP_012544169.1 | -
Molybdate transport via diffusion (extracellular to periplasm) | Molybdate [extracellular space] ⇌ Molybdate [periplasm] | several | - | WP_012544169.1 | -
Sodium transport via diffusion (extracellular to periplasm) | Sodium [extracellular space] ⇌ Sodium [periplasm] | several | - | WP_012544169.1 | -
Ammonia transport via diffusion (extracellular to periplasm) | Ammonium [extracellular space] ⇌ Ammonium [periplasm] | several | - | WP_012544169.1 (can also be spontaneous) | -
Nickel transport via diffusion (extracellular to periplasm) | Nickel [extracellular space] ⇌ Nickel [periplasm] | several | - | WP_012544169.1 | -
Nitrite transport via diffusion (extracellular to periplasm) | Nitrite [extracellular space] ⇌ Nitrite [periplasm] | several | - | WP_012544169.1 | -
Nitrate transport via diffusion (extracellular to periplasm) | Nitrate [extracellular space] ⇌ Nitrate [periplasm] | several | - | WP_012544169.1 | -
Phosphate transport via diffusion (extracellular to periplasm) | Phosphate [extracellular space] ⇌ Phosphate [periplasm] | several | - | WP_012544169.1 | -
Propanal transport via diffusion (extracellular to periplasm) | Propanal [extracellular space] ⇌ Propanal [periplasm] | several | - | - | -
Pyruvate transport via diffusion (extracellular to periplasm) | Pyruvate [extracellular space] ⇌ Pyruvate [periplasm] | several | - | WP_012544169.1 | -
Quinate transport via diffusion (extracellular to periplasm) | Quinate [extracellular space] ⇌ Quinate [periplasm] | several | - | - | -
Ribose transport via diffusion (extracellular to periplasm) | D-Ribose [extracellular space] ⇌ D-Ribose [periplasm] | several | - | - | -
Sulfate transport via diffusion (extracellular to periplasm) | Sulfate [extracellular space] ⇌ Sulfate [periplasm] | several | - | WP_012544169.1 | -
L-valine transport via diffusion (extracellular to periplasm) | L-Valine [extracellular space] ⇌ L-Valine [periplasm] | several | - | WP_012544169.1 | -
L-xylulose transport via diffusion (extracellular to periplasm) | L-Xylulose [extracellular space] ⇌ L-Xylulose [periplasm] | several | - | - | -
Zinc (Zn+2) transport via diffusion (extracellular to periplasm) | Zinc [extracellular space] ⇌ Zinc [periplasm] | several | - | WP_012544169.1 | -